# Coenzyme metabolism > chlorophyll metabolism > chlorophyll biosynthesis > protochlorophyllide oxidoreductase (POR) activities

Organism: Triticum dicoccoides
Source: MapMan bin assignment (PLAZA 5.0)

Coenzyme metabolism > chlorophyll metabolism > chlorophyll biosynthesis > protochlorophyllide oxidoreductase (POR) activities > light-dependent POR (4):
- TRIDC1AG026050
- TRIDC1BG030950
- TRIDC2AG078130
- TRIDC2BG086030

Coenzyme metabolism > chlorophyll metabolism > chlorophyll biosynthesis > protochlorophyllide oxidoreductase (POR) activities > light-dependent POR chaperone (CPP1) (8):
LOC119269549 LOC119285154 LOC119290953 LOC119330283 LOC119338063 TRIDC2BG080010 TRIDC5AG032300 TRIDC5BG034050

Identifier: 7.13.1.4
Parent bin: Coenzyme metabolism > chlorophyll metabolism > chlorophyll biosynthesis
Child terms with annotated genes: Coenzyme metabolism > chlorophyll metabolism > chlorophyll biosynthesis > protochlorophyllide oxidoreductase (POR) activities > light-dependent POR (4); Coenzyme metabolism > chlorophyll metabolism > chlorophyll biosynthesis > protochlorophyllide oxidoreductase (POR) activities > light-dependent POR chaperone (CPP1) (8)
